Lipid metabolism > fatty acid biosynthesis > mitochondrial fatty acid synthase (mtFAS) system
Elaeis guineensis, MapMan bin assignment (PLAZA 5.0)

Identifier: 5.1.5
Parent bin: Lipid metabolism > fatty acid biosynthesis
Child terms with annotated genes: Lipid metabolism > fatty acid biosynthesis > mitochondrial fatty acid synthase (mtFAS) system > acyl carrier protein (mtACP) (6); Lipid metabolism > fatty acid biosynthesis > mitochondrial fatty acid synthase (mtFAS) system > phosphopantetheinyl transferase (mtPPT) (1); Lipid metabolism > fatty acid biosynthesis > mitochondrial fatty acid synthase (mtFAS) system > malonyl-CoA synthetase (mtMCS) (2); Lipid metabolism > fatty acid biosynthesis > mitochondrial fatty acid synthase (mtFAS) system > malonyl-CoA:ACP transacylase (MCAT) (1); Lipid metabolism > fatty acid biosynthesis > mitochondrial fatty acid synthase (mtFAS) system > ketoacyl-ACP synthase (mtKAS) (1); Lipid metabolism > fatty acid biosynthesis > mitochondrial fatty acid synthase (mtFAS) system > hydroxyacyl-ACP dehydratase (mtHD) (1); Lipid metabolism > fatty acid biosynthesis > mitochondrial fatty acid synthase (mtFAS) system > enoyl-ACP reductase (mtER) (1)

Lipid metabolism > fatty acid biosynthesis > mitochondrial fatty acid synthase (mtFAS) system > acyl carrier protein (mtACP) (6):
p5.00_sc00389_p0016, p5.00_sc00158_p0024, p5.00_sc00094_p0033, p5.00_sc00189_p0002, p5.00_sc00032_p0090, p5.00_sc00309_p0011

Lipid metabolism > fatty acid biosynthesis > mitochondrial fatty acid synthase (mtFAS) system > phosphopantetheinyl transferase (mtPPT) (1):
p5.00_sc00005_p0210

Lipid metabolism > fatty acid biosynthesis > mitochondrial fatty acid synthase (mtFAS) system > malonyl-CoA synthetase (mtMCS) (2):
- p5.00_sc00065_p0109
- p5.00_sc00116_p0080

Lipid metabolism > fatty acid biosynthesis > mitochondrial fatty acid synthase (mtFAS) system > malonyl-CoA:ACP transacylase (MCAT) (1):
p5.00_sc00007_p0027

Lipid metabolism > fatty acid biosynthesis > mitochondrial fatty acid synthase (mtFAS) system > ketoacyl-ACP synthase (mtKAS) (1):
p5.00_sc00020_p0196

Lipid metabolism > fatty acid biosynthesis > mitochondrial fatty acid synthase (mtFAS) system > hydroxyacyl-ACP dehydratase (mtHD) (1):
- p5.00_sc00274_p0009

Lipid metabolism > fatty acid biosynthesis > mitochondrial fatty acid synthase (mtFAS) system > enoyl-ACP reductase (mtER) (1):
- p5.00_sc00003_p0137
